Sec pathway in Actinomadura graeca 32-07

Genome GCF_019175365.1 (Actinomycetota); 6 of 9 orthologous groups present.

- SecA, Preprotein translocase subunit SecA (COG0653): AGRA3207_RS14680 (WP_231335186.1, 953 aa), AGRA3207_RS32415 (WP_231330925.1, 779 aa)
- SecE, Preprotein translocase subunit SecE (COG0690): AGRA3207_RS24320 (WP_231329338.1, 82 aa)
- SecY, Preprotein translocase subunit SecY (COG0201): AGRA3207_RS24570 (WP_231336376.1, 431 aa)
- Srp, Signal recognition particle GTPase Srp/Ffh (COG0541): AGRA3207_RS31595 (WP_231330778.1, 525 aa)
- FtsY, Signal recognition particle GTPase FtsY (COG0552): AGRA3207_RS31575 (WP_231330774.1, 383 aa)
- YidC, Membrane protein insertase Oxa1/YidC/SpoIIIJ (COG0706): AGRA3207_RS07240 (WP_231333780.1, 232 aa), AGRA3207_RS20665 (WP_231328690.1, 330 aa)
Not found in this genome: SecB (COG1952), SecG (COG1314), Oxa1 (COG1422)
